# Monobactam biosynthesis - Pseudomonas serboccidentalis
KEGG pathway plis00261
Organism: Pseudomonas serboccidentalis (Prokaryotes > Bacteria > other Gammaproteobacteria > Pseudomonas)
Projected from a reference pathway through KEGG orthologs, so not all of it need apply to this organism.
Only part of this genome's gene assignments is listed here.
Class: Metabolism > Biosynthesis of other secondary metabolites

[Reactions]
* Sulfate => Adenylyl sulfate. ATP + Sulfate <=> Diphosphate + Adenylyl sulfate (R00529, EC 2.7.7.4). Catalysed by bifunctional enzyme CysN/CysC: cysN (NN484_01010); sulfate adenylyltransferase subunit 2: cysD (NN484_01005).
* Pyruvate + L-Aspartate 4-semialdehyde => (2S,4S)-4-Hydroxy-2,3,4,5-tetrahydrodipicolinate. L-Aspartate 4-semialdehyde + Pyruvate <=> (2S,4S)-4-Hydroxy-2,3,4,5-tetrahydrodipicolinate + H2O (R10147, EC 4.3.3.7). Catalysed by 4-hydroxy-tetrahydrodipicolinate synthase: dapA (NN484_03350).
* (2S,4S)-4-Hydroxy-2,3,4,5-tetrahydrodipicolinate => 2,3,4,5-Tetrahydrodipicolinate. 2,3,4,5-Tetrahydrodipicolinate + NAD+ + H2O <=> (2S,4S)-4-Hydroxy-2,3,4,5-tetrahydrodipicolinate + NADH + H+ (R04198, EC 1.17.1.8). Catalysed by 4-hydroxy-tetrahydrodipicolinate reductase: dapB (NN484_00405).
* (2S,4S)-4-Hydroxy-2,3,4,5-tetrahydrodipicolinate => 2,3,4,5-Tetrahydrodipicolinate. 2,3,4,5-Tetrahydrodipicolinate + NADP+ + H2O <=> (2S,4S)-4-Hydroxy-2,3,4,5-tetrahydrodipicolinate + NADPH + H+ (R04199, EC 1.17.1.8). Catalysed by 4-hydroxy-tetrahydrodipicolinate reductase: dapB.
* Tabtoxinine-beta-lactam => N1-Acetyl-tabtoxinine-beta-lactam. Acetyl-CoA + Tabtoxinine-beta-lactam <=> CoA + N1-Acetyl-tabtoxinine-beta-lactam (R10893, EC 2.3.1.-). Catalysed by acetyltransferase: NN484_19960.

[Other genes on the map]
* asd (NN484_17800): aspartate-semialdehyde dehydrogenase [K00133; EC 1.2.1.11]
